L-cysteine biosynthesis in Syntrophothermus lipocalidus DSM 12680

Class: Amino-acid biosynthesis. Proteins placed by automatic annotation (unreviewed entries).

Sub-pathway: L-cysteine from L-serine
Step 1 of 2: serine O-acetyltransferase (EC 2.3.1.30). Genes: Slip_2260 (D7CJP6)
  L-serine + acetyl-CoA = O-acetyl-L-serine + CoA [RHEA:24560]
Step 2 of 2: cysteine synthase (EC 2.5.1.47). Genes: Slip_0245 (D7CJE3)
  O-acetyl-L-serine + hydrogen sulfide = L-cysteine + acetate [RHEA:14829]
